A KEGG organism pathway
Organism: Bos indicus (zebu cattle) (Eukaryotes > Animals > Mammals > Artiodactyla)
The steps and any description are KEGG's general ones. This genome's genes are matched to them by orthology.

## Interactions and regulation (reference wiring, genes placed by orthology)
Key: -> activation, -| inhibition, => induced expression, =| repressed expression, --- binding, -+- dissociation, ..> indirect effect, -/- lost interaction, ... state change.
F11R group (F11R, JAM2, JAM3, IGSF5) --- TJP1
ADAM17 -> HBEGF
HBEGF -> EGFR
CXCL8/109560575 [IL8] -> CXCR2/109570482 [CXCR1]
CXCR2/109570482 [CXCR1] ..> ADAM10
ADAM10 -> HBEGF
CSK -| SRC/LYN
PAK1 -> MAP3K14
PAK1 ..> MAP2K4 (phosphorylation)
MAP3K14 -> the complex of CHUK + IKBKB (phosphorylation)
MAP2K4 -> MAPK8/MAPK10/MAPK9 (phosphorylation)
MAPK8/MAPK10/MAPK9 -> JUN
JUN => CXCL8/109560575 [IL8]; 109560573 [CXCL1_2_3]/109560578 [CXCL1_2_3]/109560579 [CXCL1_2_3]
CHUK phosphorylates NFKBIA
NFKBIA -+- NFKB1/RELA
NFKB1/RELA => CCL5; 109560573 [CXCL1_2_3]/109560578 [CXCL1_2_3]/109560579 [CXCL1_2_3]; CXCL8/109560575 [IL8]
IKBKB phosphorylates NFKBIA
MAPK14/MAPK13 => CXCL8/109560575 [IL8]; 109560573 [CXCL1_2_3]/109560578 [CXCL1_2_3]/109560579 [CXCL1_2_3]
PTPRZ1 ..> GIT1 (phosphorylation)
NOD1/109557904 [NOD1] ..> NFKB1/RELA
ATP6V1H group (ATP6V1H, ATP6V1A, ATP6V0D2, ATP6V0D1, ATP6V1B2, ATP6V1B1, ATP6V1C2, ATP6V1C1, ATP6V1D, ATP6V1E1, ATP6V1E2, ATP6V1F, ATP6V1G1, ATP6V1G3, ATP6V1G2, ATP6V0E2, ATP6V0E1, TCIRG1, ATP6V0A4, ATP6V0A2, ATP6V0A1, ATP6V0C, ATP6V0B, ATP6AP1, 109553028 [ATPeV0A], 109562834 [ATPeV0C]) is linked to H+ (relation type not given)

## Genes
PLCG1 (109567698): 1-phosphatidylinositol 4,5-bisphosphate phosphodiesterase gamma-1 [K01116; EC 3.1.4.11]
ATP6V1H (109568590): V-type proton ATPase subunit H isoform X1 [K02144]
ATP6V1A (109562499): V-type proton ATPase catalytic subunit A [K02145; EC 7.1.2.2]
ATP6V0D2 (109568708): V-type proton ATPase subunit d 2 [K02146]
ATP6V0D1 (109572238): V-type proton ATPase subunit d 1 [K02146]
ATP6V1B2 (109563093): V-type proton ATPase subunit B, brain isoform [K02147]
ATP6V1B1 (109565515): V-type proton ATPase subunit B, kidney isoform [K02147]
ATP6V1C2 (109566389): V-type proton ATPase subunit C 2 [K02148]
ATP6V1C1 (109568561): V-type proton ATPase subunit C 1 [K02148]
ATP6V1D (109565267): V-type proton ATPase subunit D [K02149]
ATP6V1E1 (109559780): V-type proton ATPase subunit E 1 isoform X1 [K02150]
ATP6V1E2 (109566047): V-type proton ATPase subunit E 2 [K02150]
ATP6V1F (109557609): V-type proton ATPase subunit F [K02151]
ATP6V1G1 (109563385): V-type proton ATPase subunit G 1 [K02152]
ATP6V1G3 (109570231): V-type proton ATPase subunit G 3 [K02152]
ATP6V1G2 (109577021): V-type proton ATPase subunit G 2 [K02152]
ATP6V0E2 (109557772): V-type proton ATPase subunit e 2 [K02153]
ATP6V0E1 (109574970): V-type proton ATPase subunit e 1 [K02153]
109553028: V-type proton ATPase 116 kDa subunit a-like [K02154]
TCIRG1 (109554146): V-type proton ATPase 116 kDa subunit a [K02154]
ATP6V0A4 (109557679): V-type proton ATPase 116 kDa subunit a [K02154]
ATP6V0A2 (109571337): V-type proton ATPase 116 kDa subunit a [K02154]
ATP6V0A1 (109573940): V-type proton ATPase 116 kDa subunit a isoform X1 [K02154]
109562834: V-type proton ATPase 16 kDa proteolipid subunit-like [K02155]
ATP6V0C (109578503): V-type proton ATPase 16 kDa proteolipid subunit [K02155]
CASP3 (109553316): caspase-3 [K02187; EC 3.4.22.56]
NFKB1 (109560296): LOW QUALITY PROTEIN: nuclear factor NF-kappa-B p105 subunit [K02580]
ATP6V0B (109556392): V-type proton ATPase 21 kDa proteolipid subunit [K03661]
ATP6AP1 (109555332): V-type proton ATPase subunit S1 [K03662]
109570482: C-X-C chemokine receptor type 2 [K04175]
EGFR (109576048): epidermal growth factor receptor [K04361; EC 2.7.10.1]
RAC1 (109578192): ras-related C3 botulinum toxin substrate 1 [K04392]
CDC42 (109574100): cell division control protein 42 homolog [K04393]
PAK1 (109554525): serine/threonine-protein kinase PAK 1 [K04409; EC 2.7.11.1]
MAP2K4 (109573969): dual specificity mitogen-activated protein kinase kinase 4 [K04430; EC 2.7.12.2]
MAPK8 (109553773): mitogen-activated protein kinase 8 isoform X1 [K04440; EC 2.7.11.24]
MAPK10 (109560650): mitogen-activated protein kinase 10 isoform X1 [K04440; EC 2.7.11.24]
MAPK9 (109561331): mitogen-activated protein kinase 9 isoform X1 [K04440; EC 2.7.11.24]
MAPK14 (109577010): mitogen-activated protein kinase 14 isoform X1 [K04441; EC 2.7.11.24]
MAPK13 (109577419): mitogen-activated protein kinase 13 [K04441; EC 2.7.11.24]
JUN (109556235): transcription factor AP-1 [K04448]
MAP3K14 (109574056): mitogen-activated protein kinase kinase kinase 14 [K04466; EC 2.7.11.25]
CHUK (109553086): inhibitor of nuclear factor kappa-B kinase subunit alpha isoform X1 [K04467; EC 2.7.11.10]
NFKBIA (109575581): NF-kappa-B inhibitor alpha [K04734]
RELA (109554392): transcription factor p65 [K04735]
CXCR2 (109570475): C-X-C chemokine receptor type 2 [K05050]
MET (109557411): LOW QUALITY PROTEIN: hepatocyte growth factor receptor [K05099; EC 2.7.10.1]
109560573: growth-regulated protein homolog gamma isoform X1 [K05505]
109560578: growth-regulated protein homolog beta-like [K05505]
109560579: growth-regulated protein homolog beta [K05505]
TJP1 (109575369): tight junction protein ZO-1 isoform X1 [K05701]
SRC (109567428): proto-oncogene tyrosine-protein kinase Src [K05704; EC 2.7.10.2]
CSK (109575552): tyrosine-protein kinase CSK [K05728; EC 2.7.10.4]
GIT1 (109574032): ARF GTPase-activating protein GIT1 [K05737]
LYN (109568555): tyrosine-protein kinase Lyn isoform X1 [K05854; EC 2.7.10.2]
PLCG2 (109572707): 1-phosphatidylinositol 4,5-bisphosphate phosphodiesterase gamma-2 isoform X1 [K05859; EC 3.1.4.11]
ADAM17 (109566404): disintegrin and metalloproteinase domain-containing protein 17 isoform X1 [K06059; EC 3.4.24.86]
F11R (109578437): junctional adhesion molecule A isoform X1 [K06089]
ADAM10 (109564357): disintegrin and metalloproteinase domain-containing protein 10 [K06704; EC 3.4.24.81]
JAM2 (109559245): junctional adhesion molecule B [K06735]
JAM3 (109554463): junctional adhesion molecule C [K06785]
IGSF5 (109560483): junctional adhesion molecule 4 [K06786]
IKBKB (109553353): inhibitor of nuclear factor kappa-B kinase subunit beta [K07209; EC 2.7.11.10]
109570168: tyrosine-protein phosphatase non-receptor type 11-like [K07293; EC 3.1.3.48]
PTPN11 (109570927): tyrosine-protein phosphatase non-receptor type 11 [K07293; EC 3.1.3.48]
PTPRZ1 (109557574): receptor-type tyrosine-protein phosphatase zeta isoform X1 [K08114; EC 3.1.3.48]
HBEGF (109562095): heparin-binding EGF-like growth factor [K08523]
NOD1 (109557478): nucleotide-binding oligomerization domain-containing protein 1-like [K08727]
109557904: nucleotide-binding oligomerization domain-containing protein 1-like [K08727]
CXCL8 (109560570): interleukin-8 [K10030]
109560575: C-X-C motif chemokine 15-like isoform X1 [K10030]
CCL5 (109574467): C-C motif chemokine 5 [K12499]

This pathway is Epithelial cell signaling in Helicobacter pylori infection - Bos indicus (zebu cattle).
KEGG pathway biu05120
Class: Human Diseases > Infectious disease: bacterial
